Protein modification > targeting peptide maturation > mitochondrion > MPP mitochondrial signal peptidase heterodimer
Ceratophyllum demersum, MapMan bin assignment (PLAZA 5.0)

Identifier: 18.11.2.2
Parent bin: Protein modification > targeting peptide maturation > mitochondrion
Child terms with annotated genes: Protein modification > targeting peptide maturation > mitochondrion > MPP mitochondrial signal peptidase heterodimer > subunit alpha (5); Protein modification > targeting peptide maturation > mitochondrion > MPP mitochondrial signal peptidase heterodimer > subunit beta (4)

Protein modification > targeting peptide maturation > mitochondrion > MPP mitochondrial signal peptidase heterodimer > subunit alpha (5):
- CDE05G0193
- CDE05G2505
- CDE06G0427
- CDE06G1706
- CDE06G1935

Protein modification > targeting peptide maturation > mitochondrion > MPP mitochondrial signal peptidase heterodimer > subunit beta (4):
CDE02G3191, CDE04G1519, CDE05G2680, CDE06G0384
